Protoporphyrin-IX biosynthesis in Blyttiomyces helicus

Class: Porphyrin-containing compound metabolism. Proteins placed by automatic annotation (unreviewed entries).

Sub-pathway: 5-aminolevulinate from glycine
Step 1 of 1: 5-aminolevulinate synthase (EC 2.3.1.37). Genes: BDK51DRAFT_35987 (A0A4P9W7Y1)
  succinyl-CoA + glycine + H(+) = 5-aminolevulinate + CO2 + CoA [RHEA:12921]

Sub-pathway: coproporphyrinogen-III from 5-aminolevulinate
Step 4 of 4: uroporphyrinogen decarboxylase (EC 4.1.1.37). Genes: BDK51DRAFT_45621 (A0A4P9WBQ3)
  uroporphyrinogen III + 4 H(+) = coproporphyrinogen III + 4 CO2 [RHEA:19865]
Step 4 of 4: uroporphyrinogen decarboxylase (EC 4.1.1.37). Genes: BDK51DRAFT_35457 (A0A4P9VZB9)
  uroporphyrinogen III + 4 H(+) = coproporphyrinogen III + 4 CO2 [RHEA:19865]
  uroporphyrinogen I + 4 H(+) = coproporphyrinogen I + 4 CO2 [RHEA:31239]

Sub-pathway: protoporphyrin-IX from protoporphyrinogen-IX
Step 1 of 1: protoporphyrinogen oxidase (EC 1.3.3.4). Genes: BDK51DRAFT_16775 (A0A4P9W181)
  protoporphyrinogen IX + 3 O2 = protoporphyrin IX + 3 H2O2 [RHEA:25576]

Not placed at a step:
Other members. Genes: BDK51DRAFT_13664 (A0A4P9W1K2), BDK51DRAFT_21588 (A0A4P9W9K9)
